Organism: Pandoraea anapnoica. Proteins placed by automatic annotation (unreviewed entries).

Other members. Genes: PAN31117_04014 (A0A5E5ACK8)

Pathway: L-methionine biosynthesis via salvage pathway (amino-acid biosynthesis) in Pandoraea anapnoica.
